Biotin biosynthesis in Corallococcus macrosporus DSM 14697

Class: Cofactor biosynthesis. Proteins placed by automatic annotation (unreviewed entries).

Sub-pathway: 7,8-diaminononanoate from 8-amino-7-oxononanoate (SAM route)
Step 1 of 1: adenosylmethionine--8-amino-7-oxononanoate transaminase (EC 2.6.1.62). Genes: bioA (MYMAC_000346, A0A250JLL8)
  (8S)-8-amino-7-oxononanoate + S-adenosyl-L-methionine = S-adenosyl-4-methylsulfanyl-2-oxobutanoate + (7R,8S)-7,8-diammoniononanoate [RHEA:16861]

Sub-pathway: biotin from 7,8-diaminononanoate
Step 1 of 2: dethiobiotin synthase (EC 6.3.3.3). Genes: bioD (MYMAC_001261, A0A250JRB8)
  (7R,8S)-7,8-diammoniononanoate + CO2 + ATP = (4R,5S)-dethiobiotin + ADP + phosphate + 3 H(+) [RHEA:15805]
Step 2 of 2: biotin synthase (EC 2.8.1.6). Genes: bioB (MYMAC_001259, A0A250JP69)
  (4R,5S)-dethiobiotin + (sulfur carrier)-SH + 2 reduced [2Fe-2S]-[ferredoxin] + 2 S-adenosyl-L-methionine = (sulfur carrier)-H + biotin + 2 5'-deoxyadenosine + 2 L-methionine + 2 oxidized [2Fe-2S]-[ferredoxin] [RHEA:22060]

Not placed at a step:
Member: 8-amino-7-oxononanoate synthase (EC 2.3.1.47). Genes: MYMAC_001260 (A0A250JP85)
  6-carboxyhexanoyl-[ACP] + L-alanine + H(+) = (8S)-8-amino-7-oxononanoate + holo-[ACP] + CO2 [RHEA:42288]
